Protein modification > targeting peptide maturation > plastid
Triticum aestivum, MapMan bin assignment (PLAZA 5.0)

Identifier: 18.11.3
Parent bin: Protein modification > targeting peptide maturation
Child terms with annotated genes: Protein modification > targeting peptide maturation > plastid > plastidial protease (EGY) (6); Protein modification > targeting peptide maturation > plastid > plastidial inner envelope protease (AraSP) (3); Protein modification > targeting peptide maturation > plastid > carboxy-terminal processing peptidase (CtpA) (9); Protein modification > targeting peptide maturation > plastid > plastidic signal peptidase (PLSP/TPP) (14); Protein modification > targeting peptide maturation > plastid > stromal processing peptidase (SPP) (3)

Protein modification > targeting peptide maturation > plastid > plastidial protease (EGY) (6):
LOC123060023, LOC123068501, LOC123076995, LOC123105351, LOC123113616, LOC123123138

Protein modification > targeting peptide maturation > plastid > plastidial inner envelope protease (AraSP) (3):
LOC123043826 LOC123187608 TraesCS2D03G0267500

Protein modification > targeting peptide maturation > plastid > carboxy-terminal processing peptidase (CtpA) (9):
LOC543433, LOC123078736, LOC123061663, LOC123116846, LOC123167775, LOC543432, LOC123122576, LOC123160938, LOC123151037

Protein modification > targeting peptide maturation > plastid > plastidic signal peptidase (PLSP/TPP) (14):
- LOC123047629 (chloroplast processing peptidase)
- LOC123103944 (thylakoidal processing peptidase 1, chloroplastic)
- LOC123105133 (probable thylakoidal processing peptidase 2, chloroplastic)
- LOC123112170 (thylakoidal processing peptidase 1, chloroplastic)
- LOC123113426 (probable thylakoidal processing peptidase 2, chloroplastic)
- LOC123121713 (thylakoidal processing peptidase 1, chloroplastic)
- LOC123122939 (probable thylakoidal processing peptidase 2, chloroplastic)
- LOC123149242 (chloroplast processing peptidase)
- LOC123149645 (chloroplast processing peptidase)
- LOC123160193 (chloroplast processing peptidase)
- LOC123160334 (chloroplast processing peptidase)
- LOC123167995 (chloroplast processing peptidase)
- LOC123168003 (chloroplast processing peptidase)
- LOC123191265 (chloroplast processing peptidase)

Protein modification > targeting peptide maturation > plastid > stromal processing peptidase (SPP) (3):
LOC123159301, LOC123148380, LOC123167785
